Protein glycosylation in Zizania palustris

Class: Protein modification. Proteins placed by automatic annotation (unreviewed entries).

Member: alpha-1,3-mannosyl-glycoprotein 2-beta-N-acetylglucosaminyltransferase (EC 2.4.1.101). Genes: GUJ93_ZPchr0002g26248 (A0A8J5S020), GUJ93_ZPchr0002g26269 (A0A8J5S4J6)
  N(4)-(alpha-D-Man-(1->3)-[alpha-D-Man-(1->3)-[alpha-D-Man-(1->6)]-alpha-D-Man-(1->6)]-beta-D-Man-(1->4)-beta-D-GlcNAc-(1->4)-beta-D-GlcNAc)-L-asparaginyl-[protein] (N-glucan mannose isomer 5A1,2) + UDP-N-acetyl-alpha-D-glucosamine = N(4)-{beta-D-GlcNAc-(1->2)-alpha-D-Man-(1->3)-[alpha-D-Man-(1->3)-[alpha-D-Man-(1->6)]-alpha-D-Man-(1->6)]-beta-D-Man-(1->4)-beta-D-GlcNAc-(1->4)-beta-D-GlcNAc}-L-asparaginyl-[protein] + UDP + H(+) [RHEA:11456]
Member: UDP-N-acetylglucosamine--dolichyl-phosphate N-acetylglucosaminephosphotransferase (EC 2.7.8.15). Genes: GUJ93_ZPchr0007g4325 (A0A8J5SP30), GUJ93_ZPchr0013g37765 (A0A8J6BXA1)
  a di-trans,poly-cis-dolichyl phosphate + UDP-N-acetyl-alpha-D-glucosamine = an N-acetyl-alpha-D-glucosaminyl-diphospho-di-trans,poly-cis-dolichol + UMP [RHEA:13289]
Member: dolichyl-diphosphooligosaccharide--protein glycotransferase (EC 2.4.99.18). Genes: GUJ93_ZPchr0458g22654 (A0A8J5RDS9), GUJ93_ZPchr0004g38902 (A0A8J5V8T9), GUJ93_ZPchr0004g39275 (A0A8J5VGS0), GUJ93_ZPchr0010g7672 (A0A8J5WDM2)
  a di-trans,poly-cis-dolichyl diphosphooligosaccharide + L-asparaginyl-[protein] = N(4)-(oligosaccharide-(1->4)-N-acetyl-beta-D-glucosaminyl-(1->4)-N-acetyl-beta-D-glucosaminyl)-L-asparaginyl-[protein] + a di-trans,poly-cis-dolichyl diphosphate + H(+) [RHEA:22980]
Member: GDP-Man:Man1GlcNAc2-PP-dolichol alpha-1,3-mannosyltransferase (EC 2.4.1.132); GDP-Man:Man2GlcNAc2-PP-dolichol alpha-1,6-mannosyltransferase (EC 2.4.1.257). Genes: GUJ93_ZPchr0004g39773 (A0A8J5SNN0), GUJ93_ZPchr0014g47522 (A0A8J5T8L4)
  a beta-D-Man-(1->4)-beta-D-GlcNAc-(1->4)-alpha-D-GlcNAc-diphospho-di-trans,poly-cis-dolichol + GDP-alpha-D-mannose = an alpha-D-Man-(1->3)-beta-D-Man-(1->4)-beta-D-GlcNAc-(1->4)-alpha-D-GlcNAc-diphospho-di-trans,poly-cis-dolichol + GDP + H(+) [RHEA:29515]
  an alpha-D-Man-(1->3)-beta-D-Man-(1->4)-beta-D-GlcNAc-(1->4)-alpha-D-GlcNAc-diphospho-di-trans,poly-cis-dolichol + GDP-alpha-D-mannose = an alpha-D-Man-(1->3)-[alpha-D-Man-(1->6)]-beta-D-Man-(1->4)-beta-D-GlcNAc-(1->4)-alpha-D-GlcNAc-diphospho-di-trans,poly-cis-dolichol + GDP + H(+) [RHEA:29519]
Member: dolichyl-P-Man:Man7GlcNAc2-PP-dolichol alpha-1,6-mannosyltransferase (EC 2.4.1.260). Genes: GUJ93_ZPchr0014g46640 (A0A8J5TG42), GUJ93_ZPchr0014g47058 (A0A8J5TH14)
  an alpha-D-Man-(1->2)-alpha-D-Man-(1->2)-alpha-D-Man-(1->3)-[alpha-D-Man-(1->2)-alpha-D-Man-(1->3)-alpha-D-Man-(1->6)]-beta-D-Man-(1->4)-beta-D-GlcNAc-(1->4)-alpha-D-GlcNAc-diphospho-di-trans,poly-cis-dolichol + a di-trans,poly-cis-dolichyl beta-D-mannosyl phosphate = an alpha-D-Man-(1->2)-alpha-D-Man-(1->2)-alpha-D-Man-(1->3)-[alpha-D-Man-(1->2)-alpha-D-Man-(1->3)-[alpha-D-Man-(1->6)]-alpha-D-Man-(1->6)]-beta-D-Man-(1->4)-beta-D-GlcNAc-(1->4)-alpha-D-GlcNAc-diphospho-di-trans,poly-cis-dolichol + a di-trans,poly-cis-dolichyl phosphate + H(+) [RHEA:29535]
Member: ditrans,polycis-polyprenyl diphosphate synthase [(2E,6E)-farnesyl diphosphate specific] (EC 2.5.1.87). Genes: GUJ93_ZPchr0006g45030 (A0A8J5SWY0), GUJ93_ZPchr0011g28744 (A0A8J5WGL1), GUJ93_ZPchr0013g37381 (A0A8J5WXD2), GUJ93_ZPchr0013g34259 (A0A8J5WXE2)
  n isopentenyl diphosphate + (2E,6E)-farnesyl diphosphate = a di-trans,poly-cis-polyprenyl diphosphate + n diphosphate [RHEA:53008]
Member: polyprenal reductase (EC 1.3.1.94). Genes: GUJ93_ZPchr0004g38539 (A0A8J5VPC3)
  a di-trans,poly-cis-dolichal + NADP(+) = a di-trans,poly-cis-polyprenal + NADPH + H(+) [RHEA:80727]
Other members. Genes: GUJ93_ZPchr0009g694 (A0A8J5R2Y0), GUJ93_ZPchr0001g30369 (A0A8J5R938), GUJ93_ZPchr0002g23102 (A0A8J5RF57), GUJ93_ZPchr0008g13058 (A0A8J5RGM7), GUJ93_ZPchr0008g12020 (A0A8J5RIM9), GUJ93_ZPchr0109g40564 (A0A8J5RMP7), GUJ93_ZPchr0002g26742 (A0A8J5RMQ3), GUJ93_ZPchr0001g31485 (A0A8J5RQJ5), GUJ93_ZPchr0005g16229 (A0A8J5S334), GUJ93_ZPchr0009g1077 (A0A8J5S361), GUJ93_ZPchr0005g15252 (A0A8J5S3F7), GUJ93_ZPchr0005g14585 (A0A8J5S4W0), GUJ93_ZPchr0002g25703 (A0A8J5S5B1), GUJ93_ZPchr0002g23020 (A0A8J5S5Z0), GUJ93_ZPchr0002g24202 (A0A8J5S6C6), GUJ93_ZPchr0006g45407 (A0A8J5S6U1), GUJ93_ZPchr0006g41863 (A0A8J5S8V7), GUJ93_ZPchr0003g17661 (A0A8J5S9H3), GUJ93_ZPchr0006g44301 (A0A8J5SA60), GUJ93_ZPchr0002g25725 (A0A8J5SAB0), GUJ93_ZPchr0006g41646 (A0A8J5SBT4), GUJ93_ZPchr0004g39296 (A0A8J5SD25), GUJ93_ZPchr0004g38819 (A0A8J5SI49), GUJ93_ZPchr0002g24008 (A0A8J5SJE8), GUJ93_ZPchr0006g44605 (A0A8J5SNF5), GUJ93_ZPchr0007g5660 (A0A8J5STF7), GUJ93_ZPchr0006g44836 (A0A8J5SW60), GUJ93_ZPchr0007g5388 (A0A8J5T4Z5), GUJ93_ZPchr0006g45958 (A0A8J5T5F3), GUJ93_ZPchr0007g4284 (A0A8J5T999), GUJ93_ZPchr0006g46011 (A0A8J5TA76), GUJ93_ZPchr0006g40593 (A0A8J5TDB9), GUJ93_ZPchr0007g3661 (A0A8J5TGC3), GUJ93_ZPchr0007g6361 (A0A8J5TK19), GUJ93_ZPchr0009g1997 (A0A8J5UYK1), GUJ93_ZPchr0009g1360 (A0A8J5UZ73), GUJ93_ZPchr0009g2128 (A0A8J5V3E2), GUJ93_ZPchr0008g13702 (A0A8J5V454), GUJ93_ZPchr0009g1328 (A0A8J5V7D8), GUJ93_ZPchr0001g30992 (A0A8J5V7J7), GUJ93_ZPchr0008g12711 (A0A8J5VGU6), GUJ93_ZPchr0005g14465 (A0A8J5VQS7), GUJ93_ZPchr0014g46712 (A0A8J5VVA8), GUJ93_ZPchr0003g16577 (A0A8J5VWT5), GUJ93_ZPchr0006g45695 (A0A8J5VXA1), GUJ93_ZPchr0010g9503 (A0A8J5W9R9), GUJ93_ZPchr0010g7516 (A0A8J5WA59), GUJ93_ZPchr0010g7253 (A0A8J5WBR4), GUJ93_ZPchr0010g9574 (A0A8J5WCD3), GUJ93_ZPchr0010g9842 (A0A8J5WCE7), GUJ93_ZPchr0010g10146 (A0A8J5WCS5), GUJ93_ZPchr0010g10145 (A0A8J5WCX9), GUJ93_ZPchr0011g27410 (A0A8J5WFF4), GUJ93_ZPchr0011g27796 (A0A8J5WJV4), GUJ93_ZPchr0013g37571 (A0A8J5WUG1), GUJ93_ZPchr0013g34235 (A0A8J5WW02), GUJ93_ZPchr0013g36665 (A0A8J5WX07), GUJ93_ZPchr0013g35126 (A0A8J5WXA5), GUJ93_ZPchr0013g36215 (A0A8J5WYG4), GUJ93_ZPchr0013g36859 (A0A8J5X2H4), GUJ93_ZPchr0013g37538 (A0A8J5X6P9), GUJ93_ZPchr0012g21187 (A0A8J6BRE6), GUJ93_ZPchr0012g19643 (A0A8J6BTZ9), GUJ93_ZPchr0012g19374 (A0A8J6BXV5), GUJ93_ZPchr0013g35159 (A0A8J6BZZ4)
